Pathway: Arabinogalactan biosynthesis - Mycobacterium - Dermabacter jinjuensis
KEGG pathway djj00572
Organism: Dermabacter jinjuensis (Prokaryotes > Bacteria > Actinomycetota > Dermabacter)
Projected from a reference pathway through KEGG orthologs, so not all of it need apply to this organism.
Class: Metabolism > Glycan biosynthesis and metabolism

Reactions
Decaprenol phosphate + UDP-N-acetyl-D-glucosamine => GlcNAc-pyrophosphoryldecaprenol. UDP-N-acetyl-D-glucosamine + Decaprenol phosphate <=> UMP + GlcNAc-pyrophosphoryldecaprenol (R12075, EC 2.7.8.35). Catalysed by UDP-GlcNAc:undecaprenyl-phosphate/decaprenyl-phosphate GlcNAc-1-phosphate transferase: COP05_04240.
Glycolipid 4 => Glycolipid 5. UDP-alpha-D-galactofuranose + Glycolipid 4 <=> UDP + Glycolipid 5 (R12080, EC 2.4.1.288). Catalysed by galactofuranosylgalactofuranosylrhamnosyl-N-acetylglucosaminyl-diphospho-decaprenol beta-1,5/1,6-galactofuranosyltransferase: COP05_03580.
